Aromatic Acid Breakdown in Paenibacillus massiliensis 2301065 DSM 16942
Subsystem of EMBL GEMs Paenibacillus massiliensis 2301065 DSM 16942, a genome-scale metabolic model of Paenibacillus massiliensis 2301065 DSM 16942. It holds 3 reactions and 3 genes.
The model file names no subsystems; reactions are grouped by the subsystem or pathway that their identifiers have in BiGG, VMH, KEGG or MetaCyc, so a group may be only a fragment of its pathway.

reaction | equation | compartment | EC | gene rule | PMID
HPA permease | H+ [periplasm] + 3 Hydroxyphenylacetic acid [periplasm] -> H+ [cytosol] + 3 Hydroxyphenylacetic acid [cytosol] | several | - | WP_018887796.1 or WP_018887925.1 | -
HPA monooxygenase | H+ + NADH + O2 + 3 Hydroxyphenylacetic acid -> H2O + NAD+ + 3-4-Dihydroxyphenylacetate | cytosol | 1.14.14.9 | - | -
Phenylacetic acid transport via outer membrane porin | Phenylacetic acid [extracellular space] <-> Phenylacetic acid [periplasm] | several | - | WP_018884538.1 | -

Genes: WP_018887796.1, WP_018887925.1, WP_018884538.1